S-adenosylmethioninamine biosynthesis in Pseudomonas arsenicoxydans

Class: Amine and polyamine biosynthesis. Proteins placed by automatic annotation (unreviewed entries).

Sub-pathway: S-adenosylmethioninamine from S-adenosyl-L-methionine
Step 1 of 1: adenosylmethionine decarboxylase (EC 4.1.1.50). Genes: speD (CUN61_08125, A0A4P6FY78)
  S-adenosyl-L-methionine + H(+) = S-adenosyl 3-(methylsulfanyl)propylamine + CO2 [RHEA:15981]
